1-deoxy-D-xylulose 5-phosphate biosynthesis in Bacillus safensis

Class: Metabolic intermediate biosynthesis. Proteins placed by automatic annotation (unreviewed entries).

Sub-pathway: 1-deoxy-D-xylulose 5-phosphate from D-glyceraldehyde 3-phosphate and pyruvate
Step 1 of 1: 1-deoxy-D-xylulose-5-phosphate synthase (EC 2.2.1.7). Genes: dxs (FX981_03124, A0A5C0WLA6)
  D-glyceraldehyde 3-phosphate + pyruvate + H(+) = 1-deoxy-D-xylulose 5-phosphate + CO2 [RHEA:12605]
